Pathway: Pyrimidine metabolism - Tahibacter amnicola
KEGG pathway tamn00240
Organism: Tahibacter amnicola (Prokaryotes > Bacteria > other Gammaproteobacteria > Tahibacter)
The steps and any description are KEGG's general ones. This genome's genes are matched to them by orthology.
Class: Metabolism > Nucleotide metabolism

Pyrimidine degradation, uracil => beta-alanine, thymine => 3-aminoisobutanoate (module M00046, complete in this genome)
1) Uracil <=> 5,6-Dihydrouracil. 5,6-Dihydrouracil + NAD+ <=> Uracil + NADH + H+ (R00977, EC 1.3.1.1). Catalysed by dihydropyrimidine dehydrogenase (NAD+) subunit PreT: N4264_03935; dihydropyrimidine dehydrogenase (NAD+) subunit PreA: preA (N4264_03940).
2) 5,6-Dihydrouracil <=> 3-Ureidopropionate. 5,6-Dihydrouracil + H2O <=> 3-Ureidopropionate (R02269, EC 3.5.2.2). Catalysed by dihydropyrimidinase: hydA (N4264_03950).
3) 3-Ureidopropionate => beta-Alanine. 3-Ureidopropionate + H2O <=> beta-Alanine + CO2 + Ammonia (R00905, EC 3.5.1.6). Catalysed by beta-ureidopropionase: N4264_01035; beta-ureidopropionase / N-carbamoyl-L-amino-acid hydrolase: N4264_03930.
4) New starting compound: Thymine <=> (R)-5,6-Dihydrothymine. (R)-5,6-Dihydrothymine + NAD+ <=> Thymine + NADH + H+ (R11026, EC 1.3.1.1). Catalysed by dihydropyrimidine dehydrogenase (NAD+) subunit PreT: N4264_03935; dihydropyrimidine dehydrogenase (NAD+) subunit PreA: preA.
5) (R)-5,6-Dihydrothymine <=> (R)-3-Ureidoisobutyrate. (R)-5,6-Dihydrothymine + H2O <=> (R)-3-Ureidoisobutyrate (R03055, EC 3.5.2.2). Catalysed by dihydropyrimidinase: hydA.
6) (R)-3-Ureidoisobutyrate => (R)-3-Amino-2-methylpropanoate. (R)-3-Ureidoisobutyrate + H2O <=> (R)-3-Amino-2-methylpropanoate + CO2 + Ammonia (R04666, EC 3.5.1.6). Catalysed by beta-ureidopropionase: N4264_01035; beta-ureidopropionase / N-carbamoyl-L-amino-acid hydrolase: N4264_03930.

Pyrimidine deoxyribonucleotide biosynthesis, UDP => dTTP (module M00938, complete in this genome)
1) UDP => dUDP. dUDP + Thioredoxin disulfide + H2O <=> Thioredoxin + UDP (R02018, EC 1.17.4.1). Catalysed by ribonucleoside-diphosphate reductase alpha chain: N4264_00385, N4264_25215; ribonucleoside-diphosphate reductase beta chain: N4264_00380.
2) dUDP <=> dUTP. ATP + dUDP <=> ADP + dUTP (R02331, EC 2.7.4.6). Catalysed by nucleoside-diphosphate kinase: ndk (N4264_17880).
3) dUTP => dUMP. dUTP + H2O <=> dUMP + Diphosphate (R02100, EC 3.6.1.23). Catalysed by dUTP diphosphatase: dut (N4264_00970).
4) dUMP => dTMP. dUMP + 5,10-Methylenetetrahydrofolate <=> Dihydrofolate + dTMP (R02101, EC 2.1.1.45). Catalysed by thymidylate synthase: N4264_22355.
5) dTMP => dTDP. ATP + dTMP <=> ADP + dTDP (R02094, EC 2.7.4.9). Catalysed by dTMP kinase: tmk (N4264_08480).
6) dTDP <=> dTTP. ATP + dTDP <=> ADP + dTTP (R02093, EC 2.7.4.6). Catalysed by nucleoside-diphosphate kinase: ndk.

Pyrimidine ribonucleotide biosynthesis, UMP => UDP/UTP,CDP/CTP (module M00052, complete in this genome)
1) UMP <=> UDP. ATP + UMP <=> ADP + UDP (R00158, EC 2.7.4.22). Catalysed by uridylate kinase: pyrH (N4264_18855).
2) UDP <=> UTP. ATP + UDP <=> ADP + UTP (R00156, EC 2.7.4.6). Catalysed by nucleoside-diphosphate kinase: ndk.
3) UTP => CTP. ATP + UTP + Ammonia <=> ADP + Orthophosphate + CTP (R00571, EC 6.3.4.2). Catalysed by CTP synthase: N4264_08740. Alternatively: ATP + UTP + L-Glutamine + H2O <=> ADP + Orthophosphate + CTP + L-Glutamate (R00573, EC 6.3.4.2). Catalysed by CTP synthase: N4264_08740.
4) CTP <=> CDP. ATP + CDP <=> ADP + CTP (R00570, EC 2.7.4.6). Catalysed by nucleoside-diphosphate kinase: ndk.

Deoxyribonucleotide biosynthesis, ADP/GDP/CDP/UDP => dATP/dGTP/dCTP/dUTP (module M00053, complete in this genome)
1) ADP => dADP. dADP + Thioredoxin disulfide + H2O <=> Thioredoxin + ADP (R02017, EC 1.17.4.1). Catalysed by ribonucleoside-diphosphate reductase alpha chain: N4264_00385, N4264_25215; ribonucleoside-diphosphate reductase beta chain: N4264_00380.
2) dADP => dATP. ATP + dADP <=> ADP + dATP (R01137, EC 2.7.4.6). Catalysed by nucleoside-diphosphate kinase: ndk.
3) New starting compound: GDP => dGDP. dGDP + Thioredoxin disulfide + H2O <=> GDP + Thioredoxin (R02019, EC 1.17.4.1). Catalysed by ribonucleoside-diphosphate reductase alpha chain: N4264_00385, N4264_25215; ribonucleoside-diphosphate reductase beta chain: N4264_00380.
4) dGDP => dGTP. ATP + dGDP <=> ADP + dGTP (R01857, EC 2.7.4.6). Catalysed by nucleoside-diphosphate kinase: ndk.
5) New starting compound: CDP => dCDP. dCDP + Thioredoxin disulfide + H2O <=> Thioredoxin + CDP (R02024, EC 1.17.4.1). Catalysed by ribonucleoside-diphosphate reductase alpha chain: N4264_00385, N4264_25215; ribonucleoside-diphosphate reductase beta chain: N4264_00380.
6) dCDP <=> dCTP. ATP + dCDP <=> ADP + dCTP (R02326, EC 2.7.4.6). Catalysed by nucleoside-diphosphate kinase: ndk.
7) New starting compound: UDP => dUDP. Reaction R02018 (N4264_00385, N4264_25215, N4264_00380), as in step 1 of module M00938.
8) dUDP <=> dUTP. Reaction R02331 (ndk), as in step 2 of module M00938.

De novo pyrimidine biosynthesis, glutamine (+ PRPP) => UMP (module M00051, partly present)
1) L-Glutamine => Carbamoyl phosphate. 2 ATP + L-Glutamine + HCO3- + H2O <=> 2 ADP + Orthophosphate + L-Glutamate + Carbamoyl phosphate (R00575, EC 6.3.5.5). Catalysed by carbamoyl-phosphate synthase large subunit: carB (N4264_16870); carbamoyl-phosphate synthase small subunit: carA (N4264_16885).
2) Carbamoyl phosphate => N-Carbamoyl-L-aspartate. Carbamoyl phosphate + L-Aspartate <=> Orthophosphate + N-Carbamoyl-L-aspartate (R01397, EC 2.1.3.2). Catalysed by aspartate carbamoyltransferase catalytic subunit: N4264_06820.
3) N-Carbamoyl-L-aspartate <=> (S)-Dihydroorotate. (S)-Dihydroorotate + H2O <=> N-Carbamoyl-L-aspartate (R01993, EC 3.5.2.3). Catalysed by dihydroorotase: N4264_10045.
4) (S)-Dihydroorotate <=> Orotate. (S)-Dihydroorotate + Quinone <=> Orotate + Hydroquinone (R01868, EC 1.3.5.2). Catalysed by dihydroorotate dehydrogenase: N4264_09070.
5) Orotate + 5-Phospho-alpha-D-ribose 1-diphosphate <=> Orotidine 5'-phosphate. Orotidine 5'-phosphate + Diphosphate <=> Orotate + 5-Phospho-alpha-D-ribose 1-diphosphate (R01870, EC 2.4.2.10). Catalysed by orotate phosphoribosyltransferase: pyrE (N4264_00955).
6) Orotidine 5'-phosphate => UMP. Orotidine 5'-phosphate <=> UMP + CO2 (R00965, EC 4.1.1.23). Catalysed by orotidine-5'-phosphate decarboxylase: pyrF (N4264_02755).

Further reactions
  3-Oxopropanoate => 3-Hydroxypropanoate. 3-Hydroxypropanoate + NADP+ <=> 3-Oxopropanoate + NADPH + H+ (R09289, EC 1.1.1.-). Catalysed by 3-hydroxypropanoate dehydrogenase: N4264_04475.
  UMP => Uridine. UMP + H2O <=> Uridine + Orthophosphate (R00963, EC 3.1.3.5). Catalysed by 5'-nucleotidase: N4264_07385; 5'/3'-nucleotidase: surE (N4264_08795).
  Uracil <=> Pseudouridine 5'-phosphate. Uracil + D-Ribose 5-phosphate <=> Pseudouridine 5'-phosphate + H2O (R01055, EC 4.2.1.70). Catalysed by pseudouridylate synthase: N4264_13350.
  UMP => Uracil. UMP + H2O <=> Uracil + D-Ribose 5-phosphate (R12955, EC 3.2.2.10). Catalysed by pyrimidine/purine-5'-nucleotide nucleosidase: ppnN (N4264_07645).
  dUMP => dUDP. ATP + dUMP <=> ADP + dUDP (R02098, EC 2.7.4.9). Catalysed by dTMP kinase: tmk.
  dUMP => Deoxyuridine. dUMP + H2O <=> Deoxyuridine + Orthophosphate (R02102, EC 3.1.3.5). Catalysed by 5'-nucleotidase: N4264_07385; 5'/3'-nucleotidase: surE.
  Deoxyuridine => dUMP. ATP + Deoxyuridine <=> ADP + dUMP (R02099, EC 2.7.1.21). Catalysed by thymidine kinase: N4264_02740.
  Deoxyuridine <=> Uracil. Deoxyuridine + Orthophosphate <=> Uracil + 2-Deoxy-D-ribose 1-phosphate (R02484, EC 2.4.2.4). Catalysed by thymidine phosphorylase: N4264_14600, N4264_14985.
  dTMP => Thymidine. dTMP + H2O <=> Thymidine + Orthophosphate (R01569, EC 3.1.3.5). Catalysed by 5'-nucleotidase: N4264_07385; 5'/3'-nucleotidase: surE.
  Thymidine => dTMP. ATP + Thymidine <=> ADP + dTMP (R01567, EC 2.7.1.21). Catalysed by thymidine kinase: N4264_02740.
  dTMP => Thymine. dTMP + H2O <=> Thymine + 2-Deoxy-D-ribose 1-phosphate (R12956, EC 3.2.2.10). Catalysed by pyrimidine/purine-5'-nucleotide nucleosidase: ppnN.
  Thymidine <=> Thymine + 2-Deoxy-D-ribose 1-phosphate. Thymidine + Orthophosphate <=> Thymine + 2-Deoxy-D-ribose 1-phosphate (R01570, EC 2.4.2.4). Catalysed by thymidine phosphorylase: N4264_14600, N4264_14985.
  dTTP => dTMP. dTTP + H2O <=> dTMP + Diphosphate (R11323, EC 3.6.1.9, 3.6.1.-). Catalysed by nucleoside triphosphate diphosphatase: mazG (N4264_22920); nucleoside triphosphate pyrophosphatase: N4264_09930.
  UTP => UMP. UTP + H2O <=> UMP + Diphosphate (R00662, EC 3.6.1.9, 3.6.1.-). Catalysed by nucleoside triphosphate diphosphatase: mazG; nucleoside triphosphate pyrophosphatase: N4264_09930; UTP pyrophosphatase: N4264_04555.
  CTP => CMP. CTP + H2O <=> CMP + Diphosphate (R00515, EC 3.6.1.9, 3.6.1.-). Catalysed by nucleoside triphosphate diphosphatase: mazG; nucleoside triphosphate pyrophosphatase: N4264_09930.
  CMP => Cytosine. CMP + H2O <=> Cytosine + D-Ribose 5-phosphate (R00510, EC 3.2.2.10). Catalysed by pyrimidine/purine-5'-nucleotide nucleosidase: ppnN.
  Cytosine => Uracil. Cytosine + H2O <=> Uracil + Ammonia (R00974, EC 3.5.4.1). Catalysed by cytosine/creatinine deaminase: N4264_03915.
  CMP => Cytidine. CMP + H2O <=> Cytidine + Orthophosphate (R00511, EC 3.1.3.5). Catalysed by 5'-nucleotidase: N4264_07385; 5'/3'-nucleotidase: surE.
  CMP <=> CDP. ATP + CMP <=> ADP + CDP (R00512, EC 2.7.4.25). Catalysed by CMP/dCMP kinase: cmk (N4264_17990).
  dCMP => Deoxycytidine. dCMP + H2O <=> Deoxycytidine + Orthophosphate (R01664, EC 3.1.3.5). Catalysed by 5'-nucleotidase: N4264_07385; 5'/3'-nucleotidase: surE.
  dCMP <=> dCDP. ATP + dCMP <=> ADP + dCDP (R01665, EC 2.7.4.25). Catalysed by CMP/dCMP kinase: cmk.
  2'-Deoxy-5-hydroxymethylcytidine-5'-diphosphate => 2'-Deoxy-5-hydroxymethylcytidine-5'-triphosphate. 2'-Deoxy-5-hydroxymethylcytidine-5'-diphosphate + ATP <=> 2'-Deoxy-5-hydroxymethylcytidine-5'-triphosphate + ADP (R00139, EC 2.7.4.6). Catalysed by nucleoside-diphosphate kinase: ndk.
  dCTP => dUTP. dCTP + H2O <=> dUTP + Ammonia (R02325, EC 3.5.4.13). Catalysed by dCTP deaminase: dcd (N4264_07865).
  5-Methylcytosine => Thymine. 5-Methylcytosine + H2O <=> Thymine + Ammonia (R01411, EC 3.5.4.1). Catalysed by cytosine/creatinine deaminase: N4264_03915.
  2',3'-Cyclic UMP => 3'-UMP. 2',3'-Cyclic UMP + H2O <=> 3'-UMP (R03538, EC 3.1.4.16). Catalysed by 2',3'-cyclic-nucleotide 2'-phosphodiesterase / 3'-nucleotidase: N4264_00475.
  3'-UMP => Uridine. 3'-UMP + H2O <=> Uridine + Orthophosphate (R01877, EC 3.1.3.6). Catalysed by 2',3'-cyclic-nucleotide 2'-phosphodiesterase / 3'-nucleotidase: N4264_00475; 5'/3'-nucleotidase: surE.
  2',3'-Cyclic CMP => 3'-CMP. 2',3'-Cyclic CMP + H2O <=> 3'-CMP (R03929, EC 3.1.4.16). Catalysed by 2',3'-cyclic-nucleotide 2'-phosphodiesterase / 3'-nucleotidase: N4264_00475.
  3'-CMP => Cytidine. 3'-CMP + H2O <=> Cytidine + Orthophosphate (R02370, EC 3.1.3.6). Catalysed by 2',3'-cyclic-nucleotide 2'-phosphodiesterase / 3'-nucleotidase: N4264_00475; 5'/3'-nucleotidase: surE.

Compounds on the reference map, across all species
UDP; DNA; RNA; CMP; CTP; L-Glutamine; UTP; Urea; beta-Alanine; UMP; Uracil; CDP; 5-Phospho-alpha-D-ribose 1-diphosphate; Carbamoyl phosphate; Thymine; Thymidine; 3-Oxopropanoate; dCMP; Orotate; Uridine; (S)-Dihydroorotate; dTDP; dTMP; dUMP; Cytosine; Malonate; 5,6-Dihydrouracil; N-Carbamoyl-L-aspartate; dCTP; dTTP; dUTP; Cytidine; Deoxyuridine; 2-Deoxy-D-ribose 1-phosphate; dCDP; Barbiturate; Deoxycytidine; 3',5'-Cyclic CMP; 3-Hydroxypropanoate; Orotidine 5'-phosphate; Pseudouridine 5'-phosphate; (R)-3-Amino-2-methylpropanoate; dUDP; 3'-UMP; Carbamate; Pseudouridine; Methylmalonate; 2',3'-Cyclic CMP; 2',3'-Cyclic UMP; 5-Methylcytosine; 3-Ureidopropionate; 5-Hydroxymethyldeoxycytidylate; 5-Methylbarbiturate; 3'-CMP; P1,P4-Bis(5'-uridyl) tetraphosphate; 2'-Deoxy-5-hydroxymethylcytidine-5'-diphosphate; 2'-Deoxy-5-hydroxymethylcytidine-5'-triphosphate; 3-Oxo-3-ureidopropanoate; (Z)-3-Ureidoacrylate peracid; (Z)-3-Peroxyaminoacrylate; Aminoacrylate; Ureidoacrylate; 3-Oxo-3-ureidoisobutyrate; (R)-5,6-Dihydrothymine; (R)-3-Ureidoisobutyrate; 3',5'-Cyclic UMP

Modules complete in this genome
  Pyrimidine degradation, uracil => beta-alanine, thymine => 3-aminoisobutanoate (M00046)
  Pyrimidine ribonucleotide biosynthesis, UMP => UDP/UTP,CDP/CTP (M00052)
  Deoxyribonucleotide biosynthesis, ADP/GDP/CDP/UDP => dATP/dGTP/dCTP/dUTP (M00053)
  Pyrimidine deoxyribonucleotide biosynthesis, UDP => dTTP (M00938)

Related pathways
  Pentose phosphate pathway; Arginine biosynthesis; Alanine, aspartate and glutamate metabolism; Valine, leucine and isoleucine degradation; beta-Alanine metabolism
